Organism: Zea mays CML322
Source: MaizeGDB_E2P2_CML322 E2P2 pathway table (computationally predicted pathway/genome database)

Reactions in order:
1. ATP + UMP => ADP + UDP (EC 2.7.4.22, 2.7.4.14)
   enzyme: UMP kinase, encoded by Zm00025ab086260, Zm00025ab145140, Zm00025ab267420, Zm00025ab376200
2. ATP + UDP => ADP + UTP (EC 2.7.4.6)
   enzyme: nucleoside-diphosphate kinase, encoded by Zm00025ab024680, Zm00025ab093910, Zm00025ab189710, Zm00025ab259480, Zm00025ab308880, Zm00025ab358240, Zm00025ab425970, Zm00025ab426140
3. ATP + UTP + L-glutamine + H2O => 2 H+ + ADP + phosphate + CTP + L-glutamate (EC 6.3.4.2)
   enzyme: CTP synthase (glutamine hydrolyzing), encoded by Zm00025ab141980, Zm00025ab163930, Zm00025ab168110, Zm00025ab307580, Zm00025ab356960, Zm00025ab372050, Zm00025ab373210

Genes (19): Zm00025ab086260, Zm00025ab145140, Zm00025ab267420, Zm00025ab376200, Zm00025ab024680, Zm00025ab093910, Zm00025ab189710, Zm00025ab259480, Zm00025ab308880, Zm00025ab358240, Zm00025ab425970, Zm00025ab426140, Zm00025ab141980, Zm00025ab163930, Zm00025ab168110, Zm00025ab307580, Zm00025ab356960, Zm00025ab372050, Zm00025ab373210

Pathway name: UTP and CTP de novo biosynthesis

Identifier: PWY-7176
Pathway class: Pyrimidine Ribonucleotide De Novo Biosynthesis
Linked pathways: UMP -> pyrimidine nucleobases salvage I -> UMP biosynthesis I; CTP -> pyrimidine deoxyribonucleotides de novo biosynthesis I
Evidence in the reference record: experimental

Summary (from the reference record of this pathway):
General Background Pyrimidine and purine nucleotides are found in all living organisms. They are essential components of nucleic acids, and play a crucial role in growth, development and reproduction, as well as in a large number of essential metabolic progressions such as interconversions from sugars to polysaccharides, glycoproteins and phospholipids [PMID 9576794, 12369616, 16024685, 16669783]. The de novo pyrimidine nucleotide biosynthetic pathway (see UMP biosynthesis I) converts hydrogencarbonate, L-glutamine, L-aspartate and 5-phospho-α-D-ribose 1-diphosphate (PRPP) to UMP (UMP). This pathway appears to be one of the most ancient biochemical pathways as it is evolutionary conserved in all species. UMP is subsequently converted to other pyrimidines, as described in this pathway. About This Pathway The de novo biosynthesis of pyrimidine nucleotides starts with UMP, and proceeds via UDP to UTP. CTP is only formed de novo by deamination of UTP. The first enzyme of the pathway, UMP kinase, catalyzes the phosphorylation of UMP to form UDP. The eukaryotic enzyme also catalyzes the phosphorylation of CMP to CDP, and was thus named UMP/CMP kinase [PMID 15604701]. The next enzyme in the pathway, nucleoside diphosphate kinase (NDK), catalyzes a reaction in which the terminal phosphate of a nucleoside-triphosphate is transferred to a nucleoside-diphosphate - in this case, the transfer of a phosphate from the purine ATP to the pyrimidine UDP, forming UTP. The enzyme has a broad substrate specificity, and is involved in the biosynthesis of several nucleoside-triphosphates, including formation of CTP from CDP. In the plant Arabidopsis thaliana the enzyme is encoded by a small gene family and has been demonstrated to mediate polar auxin transport [PMID 15927941] and interact with other proteins conferring stress tolerance [PMID 12506203]. Interconversion between thymidine and cytidine nucleotides is made possible by the glutamine (or ammonia)-dependent enzyme CTP synthase.
